Ca activated K+ channels

Organism: Dictyostelium discoideum
Source: Reactome R-DDI-1296052; GO: positive regulation of potassium ion transmembrane transport (GO:1901381)

Inferred computationally, by protein orthology, from the curated human pathway; names of forms and residue numbers follow that pathway's proteins.

Part of: Potassium Channels

References, PMID: 20178789, 19149539, 20859064, 19074509

Steps (the source gives no order):

1. Activation of Ca2+ activated Potassium channels with Intermediate conductance
Inputs: K+ [cytosol]
Outputs: K+ [extracellular region]
Catalyst: KCNN4 (DDB_G0269864) [plasma membrane], potassium channel activity
References, PMID: 19074509

2. Activation of Ca2+ activated Potassium channels with small conductance
Inputs: K+ [cytosol]
Outputs: K+ [extracellular region]
Catalyst: Small conductance Ca2+ activated potassium channel [plasma membrane], potassium channel activity
Where:
  Small conductance Ca2+ activated potassium channel = complex of 4 Small conductance Ca2+ activated potassium channel subunits
  Small conductance Ca2+ activated potassium channel subunits = any of KCNN1 (DDB_G0269864), KCNN2 (DDB_G0269864), KCNN3 (DDB_G0269864)
References, PMID: 19074509

Genes (1): DDB_G0269864